MapMan bin: Protein homeostasis > ubiquitin-proteasome system > ubiquitin-fold protein conjugation > Cullin-based ubiquitylation complexes > CUL3-BTB E3 ubiquitin ligase complexes > BTB/POZ substrate adaptor activities > substrate adaptor (AHT)
Species: Lolium perenne
Database: MapMan bin assignment (PLAZA 5.0)
Identifier: 19.2.2.8.2.2.7
Parent bin: Protein homeostasis > ubiquitin-proteasome system > ubiquitin-fold protein conjugation > Cullin-based ubiquitylation complexes > CUL3-BTB E3 ubiquitin ligase complexes > BTB/POZ substrate adaptor activities

Genes assigned to this bin (5):
- V3.Lp_chr4_0G12512
- V3.Lp_chr4_0G18536
- V3.Lp_chr5_0G15174
- V3.Lp_chr7_0.1G3426
- V3.Lp_chr7_0.1G8074
